L-phenylalanine degradation in Leptobrachium leishanense

Class: Amino-acid degradation. Proteins placed by automatic annotation (unreviewed entries).

Sub-pathway: acetoacetate and fumarate from L-phenylalanine
Step 1 of 6: phenylalanine 4-monooxygenase (EC 1.14.16.1). Genes: PAH (A0A8C5M6Q1)
  (6R)-L-erythro-5,6,7,8-tetrahydrobiopterin + L-phenylalanine + O2 = (4aS,6R)-4a-hydroxy-L-erythro-5,6,7,8-tetrahydrobiopterin + L-tyrosine [RHEA:20273]
Step 2 of 6: tyrosine transaminase (EC 2.6.1.5); aromatic-amino-acid transaminase (EC 2.6.1.57). Genes: TAT (A0A8C5WHG5)
  L-tyrosine + 2-oxoglutarate = 3-(4-hydroxyphenyl)pyruvate + L-glutamate [RHEA:15093]
Step 4 of 6: homogentisate 1,2-dioxygenase (EC 1.13.11.5). Genes: HGD (A0A8C5MCF7)
  homogentisate + O2 = 4-maleylacetoacetate + H(+) [RHEA:15449]
Step 5 of 6: maleylacetoacetate isomerase (EC 5.2.1.2). Genes: GSTZ1 (A0A8C5QKW9)
  4-maleylacetoacetate = 4-fumarylacetoacetate [RHEA:14817]
Step 6 of 6: fumarylacetoacetase (EC 3.7.1.2). Genes: FAH (A0A8C5PVK6)
  4-fumarylacetoacetate + H2O = acetoacetate + fumarate + H(+) [RHEA:10244]

Not placed at a step:
Other members. Genes: PAH (A0A8C5M7W8)
